Chromatin organisation > nucleosome remodeling > SWR1 chromatin remodeling complex > SWR1/NuA4-complexes shared module
Trifolium pratense, MapMan bin assignment (PLAZA 5.0)

Identifier: 12.4.4.7
Parent bin: Chromatin organisation > nucleosome remodeling > SWR1 chromatin remodeling complex
Child terms with annotated genes: Chromatin organisation > nucleosome remodeling > SWR1 chromatin remodeling complex > SWR1/NuA4-complexes shared module > component ARP4 (1); Chromatin organisation > nucleosome remodeling > SWR1 chromatin remodeling complex > SWR1/NuA4-complexes shared module > component YAF9 (2); Chromatin organisation > nucleosome remodeling > SWR1 chromatin remodeling complex > SWR1/NuA4-complexes shared module > recruitment factor component SWC4 (3)

Chromatin organisation > nucleosome remodeling > SWR1 chromatin remodeling complex > SWR1/NuA4-complexes shared module > component ARP4 (1):
- TPR.G32123

Chromatin organisation > nucleosome remodeling > SWR1 chromatin remodeling complex > SWR1/NuA4-complexes shared module > component YAF9 (2):
- TPR.G18196
- TPR.G23765

Chromatin organisation > nucleosome remodeling > SWR1 chromatin remodeling complex > SWR1/NuA4-complexes shared module > recruitment factor component SWC4 (3):
- TPR.G31750
- TPR.G38442
- TPR.G4037
